Organism: Pontivivens nitratireducens. Proteins placed by automatic annotation (unreviewed entries).

Sub-pathway: D-glyceraldehyde 3-phosphate and glycerone phosphate from D-glucose
Step 2 of 4: glucose-6-phosphate isomerase (EC 5.3.1.9). Genes: pgi (G8E03_03855, A0A6G7VJA0)
  alpha-D-glucose 6-phosphate = beta-D-fructose 6-phosphate [RHEA:11816]

Sub-pathway: D-glyceraldehyde 3-phosphate from glycerone phosphate
Step 1 of 1: triose-phosphate isomerase (EC 5.3.1.1). Genes: tpiA (G8E03_08185, A0A6G7VLS8)
  D-glyceraldehyde 3-phosphate = dihydroxyacetone phosphate [RHEA:18585]

Sub-pathway: pyruvate from D-glyceraldehyde 3-phosphate
Step 2 of 5: phosphoglycerate kinase (EC 2.7.2.3). Genes: pgk (G8E03_11435, A0A6G7VQN8)
  (2R)-3-phosphoglycerate + ATP = (2R)-3-phospho-glyceroyl phosphate + ADP [RHEA:14801]
Step 3 of 5: phosphoglycerate mutase (2,3-diphosphoglycerate-dependent) (EC 5.4.2.11); phosphoglycerate mutase (2,3-diphosphoglycerate-independent) (EC 5.4.2.12). Genes: gpmI (G8E03_13090, A0A6G7VP07)
  (2R)-2-phosphoglycerate = (2R)-3-phosphoglycerate [RHEA:15901]
Step 4 of 5: phosphopyruvate hydratase (EC 4.2.1.11). Genes: eno (G8E03_10335, A0A6G7VM59)
  (2R)-2-phosphoglycerate = phosphoenolpyruvate + H2O [RHEA:10164]
Step 5 of 5: pyruvate kinase (EC 2.7.1.40). Genes: pyk (G8E03_13990, A0A6G7VPG8)
  pyruvate + ATP = phosphoenolpyruvate + ADP + H(+) [RHEA:18157]

Pathway: glycolysis (carbohydrate degradation) in Pontivivens nitratireducens.
